Pyruvate metabolism in Spiroplasma eriocheiris DSM 21848
Subsystem of EMBL GEMs Spiroplasma eriocheiris DSM 21848, a genome-scale metabolic model of Spiroplasma eriocheiris DSM 21848. It holds 8 reactions and 6 genes.
The model file names no subsystems; reactions are grouped by the subsystem or pathway that their identifiers have in BiGG, VMH, KEGG or MetaCyc, so a group may be only a fragment of its pathway.

1. Acetate kinase, EC 2.7.2.15
   Acetate + ATP <-> Acetyl phosphate + ADP  (cytosol)
   Genes: WP_047791736.1

2. Phosphotransacetylase, EC 2.3.1.8
   Acetyl-CoA + Phosphate <-> Acetyl phosphate + CoA  (cytosol)
   Genes: WP_047791737.1

3. D-lactate dehydrogenase, EC 1.1.1.28
   D-Lactate + NAD+ <-> H+ + NADH + Pyruvate  (cytosol)
   Genes: WP_047791872.1

4. Pyruvate formate lyase, EC 2.3.1.54
   CoA + Pyruvate -> Acetyl-CoA + Formate  (cytosol)
   Genes: WP_047791643.1 or (WP_047791298.1 and WP_047791643.1)

5. Acetaldehyde dehydrogenase (acetylating), EC 1.2.1.10
   Acetaldehyde + CoA + NAD+ <-> Acetyl-CoA + H+ + NADH  (cytosol)
   Genes: WP_047791299.1

6. Acetaldehyde dehydrogenase
   Acetyl-CoA + 2 H+ + 2 NADH -> CoA + Ethanol + 2 NAD+  (cytosol)
   Genes: WP_047791299.1

7. Alcohol dehydrogenase (ethanol), EC 1.1.1.71
   Ethanol + NAD+ <-> Acetaldehyde + H+ + NADH  (cytosol)
   Genes: WP_047791299.1

8. Alcohol dehydrogenase  reverse rxn  acetaldehyde   ethanol, EC 1.1.1.71
   Acetaldehyde + H+ + NADH -> Ethanol + NAD+  (cytosol)
   Genes: WP_047791299.1